O-Antigen nucleotide sugar biosynthesis - Persephonella marina
KEGG pathway pmx00541
Organism: Persephonella marina (Prokaryotes > Bacteria > Aquificota > Persephonella)
Derived from the reference map by orthology, which does not show that the pathway is active here.
Class: Metabolism > Glycan biosynthesis and metabolism

ADP-LDmanHep biosynthesis, sedoheptulose-7P => ADP-LDmanHep (module M00064, complete in this genome):
Step 1: Sedoheptulose 7-phosphate <=> D-glycero-beta-D-manno-Heptose 7-phosphate (R05645, EC 5.3.1.28). Catalysed by D-sedoheptulose 7-phosphate isomerase: gmhA (PERMA_1830).
Step 2: D-glycero-beta-D-manno-Heptose 7-phosphate => D-glycero-beta-D-manno-Heptose 1,7-bisphosphate. ATP + D-glycero-beta-D-manno-Heptose 7-phosphate <=> ADP + D-glycero-beta-D-manno-Heptose 1,7-bisphosphate (R05646, EC 2.7.1.167). Catalysed by D-glycero-beta-D-manno-heptose-7-phosphate kinase: rfaE_1 (PERMA_0432).
Step 3: D-glycero-beta-D-manno-Heptose 1,7-bisphosphate => D-glycero-beta-D-manno-Heptose 1-phosphate. D-glycero-beta-D-manno-Heptose 1,7-bisphosphate + H2O <=> D-glycero-beta-D-manno-Heptose 1-phosphate + Orthophosphate (R05647, EC 3.1.3.82). Catalysed by D-glycero-D-manno-heptose 1,7-bisphosphate phosphatase: PERMA_0686.
Step 4: D-glycero-beta-D-manno-Heptose 1-phosphate => ADP-D-glycero-beta-D-manno-heptose. ATP + D-glycero-beta-D-manno-Heptose 1-phosphate <=> Diphosphate + ADP-D-glycero-beta-D-manno-heptose (R05644, EC 2.7.7.70). Catalysed by D-glycero-beta-D-manno-heptose 1-phosphate adenylyltransferase: rfaE_2 (PERMA_1930).
Step 5: ADP-D-glycero-beta-D-manno-heptose <=> ADP-L-glycero-beta-D-manno-heptose (R05176, EC 5.1.3.20). Catalysed by ADP-L-glycero-D-manno-heptose 6-epimerase: rfaD (PERMA_1084).

CMP-KDO biosynthesis, ribulose-5P => CMP-KDO (module M00063, complete in this genome):
Step 1: D-Ribulose 5-phosphate <=> D-Arabinose 5-phosphate. D-Arabinose 5-phosphate <=> D-Ribulose 5-phosphate (R01530, EC 5.3.1.13). Catalysed by arabinose-5-phosphate isomerase: PERMA_0165.
Step 2: D-Arabinose 5-phosphate => 3-Deoxy-D-manno-octulosonate 8-phosphate. 3-Deoxy-D-manno-octulosonate 8-phosphate + Orthophosphate <=> Phosphoenolpyruvate + D-Arabinose 5-phosphate + H2O (R03254, EC 2.5.1.55). Catalysed by 2-dehydro-3-deoxyphosphooctonate aldolase (KDO 8-P synthase): kdsA (PERMA_0417).
Step 3: 3-Deoxy-D-manno-octulosonate 8-phosphate => 3-Deoxy-D-manno-octulosonate. 3-Deoxy-D-manno-octulosonate 8-phosphate + H2O <=> 3-Deoxy-D-manno-octulosonate + Orthophosphate (R03350, EC 3.1.3.45). Catalysed by 3-deoxy-D-manno-octulosonate 8-phosphate phosphatase (KDO 8-P phosphatase): PERMA_2019.
Step 4: 3-Deoxy-D-manno-octulosonate => CMP-3-deoxy-D-manno-octulosonate. CTP + 3-Deoxy-D-manno-octulosonate <=> Diphosphate + CMP-3-deoxy-D-manno-octulosonate (R03351, EC 2.7.7.38). Catalysed by 3-deoxy-manno-octulosonate cytidylyltransferase (CMP-KDO synthetase): kdsB (PERMA_0579).

CDP-Tyv biosynthesis, Glc-1P => CDP-Par => CDP-Tyv (module M01029, partly present):
Step 1: D-Glucose 1-phosphate <=> CDP-glucose. CTP + D-Glucose 1-phosphate <=> Diphosphate + CDP-glucose (R00956, EC 2.7.7.33). Catalysed by glucose-1-phosphate cytidylyltransferase: rfbF (PERMA_1993).
Step 2: CDP-glucose => CDP-4-dehydro-6-deoxy-D-glucose. CDP-glucose <=> CDP-4-dehydro-6-deoxy-D-glucose + H2O (R02426, EC 4.2.1.45). Catalysed by CDP-glucose 4,6-dehydratase: rfbG (PERMA_1995).
Step 3: CDP-4-dehydro-6-deoxy-D-glucose => CDP-4-dehydro-3,6-dideoxy-D-glucose. CDP-4-dehydro-3,6-dideoxy-D-glucose + NAD+ + H2O <=> CDP-4-dehydro-6-deoxy-D-glucose + NADH + H+ (R03391, EC 1.17.1.1). Catalysed by CDP-4-dehydro-6-deoxyglucose reductase, E1: PERMA_1996. Alternatively: CDP-4-dehydro-3,6-dideoxy-D-glucose + NADP+ + H2O <=> CDP-4-dehydro-6-deoxy-D-glucose + NADPH + H+ (R03392, EC 1.17.1.1). Catalysed by CDP-4-dehydro-6-deoxyglucose reductase, E1: PERMA_1996.
Step 4: CDP-4-dehydro-3,6-dideoxy-D-glucose => CDP-3,6-dideoxy-D-glucose. Reaction R04265. No gene is listed for this step.
Step 5: CDP-3,6-dideoxy-D-glucose <=> CDP-3,6-dideoxy-D-mannose (R04266, EC 5.1.3.10). Catalysed by CDP-paratose 2-epimerase: PERMA_1997.

GDP-D-Rha4N biosynthesis, Fru-6P => GDP-D-Rha4N (module M01006, partly present):
Step 1: D-Fructose 6-phosphate => D-Mannose 6-phosphate. D-Mannose 6-phosphate <=> D-Fructose 6-phosphate (R00772, EC 5.3.1.8). Catalysed by mannose-1-phosphate guanylyltransferase / mannose-6-phosphate isomerase: PERMA_2004.
Step 2: D-Mannose 6-phosphate => D-Mannose 1-phosphate. Reaction R01818. No gene is listed for this step.
Step 3: D-Mannose 1-phosphate <=> GDP-mannose. GTP + D-Mannose 1-phosphate <=> Diphosphate + GDP-mannose (R00885, EC 2.7.7.13). Catalysed by mannose-1-phosphate guanylyltransferase / mannose-6-phosphate isomerase: PERMA_2004.
Step 4: GDP-mannose => GDP-4-dehydro-6-deoxy-D-mannose. GDP-mannose <=> GDP-4-dehydro-6-deoxy-D-mannose + H2O (R00888, EC 4.2.1.47). Catalysed by GDPmannose 4,6-dehydratase: gmd (PERMA_2002).
Step 5: GDP-4-dehydro-6-deoxy-D-mannose => GDP-4-amino-4,6-dideoxy-alpha-D-mannose. GDP-4-amino-4,6-dideoxy-alpha-D-mannose + 2-Oxoglutarate <=> GDP-4-dehydro-6-deoxy-D-mannose + L-Glutamate (R10460, EC 2.6.1.102). Catalysed by perosamine synthetase: PERMA_1629.

GDP-DDmanHep biosynthesis, sedoheptulose-7P => GDP-DDmanHep (module M01028, partly present):
Step 1: Sedoheptulose 7-phosphate <=> D-glycero-alpha-D-manno-Heptose 7-phosphate (R09769, EC 5.3.1.28). Catalysed by D-sedoheptulose 7-phosphate isomerase: gmhA.
Step 2: D-glycero-alpha-D-manno-Heptose 7-phosphate => D-glycero-alpha-D-manno-Heptose 1,7-bisphosphate. Reaction R09770. No gene is listed for this step.
Step 3: D-glycero-alpha-D-manno-Heptose 1,7-bisphosphate => D-glycero-alpha-D-manno-Heptose 1-phosphate. D-glycero-alpha-D-manno-Heptose 1,7-bisphosphate + H2O <=> D-glycero-alpha-D-manno-Heptose 1-phosphate + Orthophosphate (R09771, EC 3.1.3.83). Catalysed by D-glycero-D-manno-heptose 1,7-bisphosphate phosphatase: PERMA_0686.
Step 4: D-glycero-alpha-D-manno-Heptose 1-phosphate => GDP-D-glycero-alpha-D-manno-heptose. Reaction R09772. No gene is listed for this step.

Further reactions:
  UDP-glucose => UDP-glucuronate. UDP-glucose + H2O + 2 NAD+ <=> UDP-glucuronate + 2 NADH + 2 H+ (R00286, EC 1.1.1.22). Catalysed by UDPglucose 6-dehydrogenase: PERMA_1666.
  dTDP-glucose => dTDP-4-oxo-6-deoxy-D-glucose. dTDP-glucose <=> dTDP-4-oxo-6-deoxy-D-glucose + H2O (R06513, EC 4.2.1.46). Catalysed by dTDP-glucose 4,6-dehydratase: PERMA_1747.
  2,4-Diacetamido-2,4,6-trideoxy-D-mannopyranose => N,N'-Diacetyllegionaminate. 2,4-Diacetamido-2,4,6-trideoxy-D-mannopyranose + Phosphoenolpyruvate + H2O <=> N,N'-Diacetyllegionaminate + Orthophosphate (R10304, EC 2.5.1.101). Catalysed by N,N'-diacetyllegionaminate synthase: neuB (PERMA_1627).
  D-Glucose 1-phosphate <=> UDP-glucose. UTP + D-Glucose 1-phosphate <=> Diphosphate + UDP-glucose (R00289, EC 2.7.7.9). Catalysed by UTP--glucose-1-phosphate uridylyltransferase: galU (PERMA_0522).
  N-Acetyl-alpha-D-glucosamine 1-phosphate => UDP-N-acetyl-alpha-D-glucosamine. UTP + N-Acetyl-alpha-D-glucosamine 1-phosphate <=> Diphosphate + UDP-N-acetyl-alpha-D-glucosamine (R00416, EC 2.7.7.23). Catalysed by bifunctional UDP-N-acetylglucosamine pyrophosphorylase / glucosamine-1-phosphate N-acetyltransferase: glmU (PERMA_1394).

Modules complete in this genome:
  CMP-KDO biosynthesis, ribulose-5P => CMP-KDO (M00063)
  ADP-LDmanHep biosynthesis, sedoheptulose-7P => ADP-LDmanHep (M00064)
